Citric acid cycle in Alistipes ihumii AP11
Subsystem of AGORA2 Alistipes ihumii AP11, a genome-scale metabolic model of Alistipes ihumii AP11, version 2.01. It holds 15 reactions and 14 genes.

1. aconitase (half-reaction A, Citrate hydro-lyase) (ACONTa), EC 4.2.1.3
   Citrate <-> cis-Aconitate + H2O  (cytosol)
   Genes: BN352_RS09665 and unknown gene

2. aconitase (half-reaction B, Isocitrate hydro-lyase) (ACONTb), EC 4.2.1.3
   cis-Aconitate + H2O <-> Isocitrate  (cytosol)
   Genes: unknown gene and BN352_RS09665

3. isocitrate dehydrogenase NAD (ICDHx), EC 1.1.1.41
   Isocitrate + NAD+ <-> 2-Oxoglutarate + CO2 + NADH  (cytosol)

4. isocitrate dehydrogenase (NADP) (ICDHyr), EC 1.1.1.42
   Isocitrate + NADP+ <-> 2-Oxoglutarate + CO2 + NADPH  (cytosol)

5. 2-oxoglutarate synthase (rev) (OOR2r), EC 1.2.7.3
   CO2 + Reduced ferredoxin + Succinyl-CoA <-> 2-Oxoglutarate + CoA + Oxidized ferredoxin + H+  (cytosol)
   Genes: (BN352_RS01800 or BN352_RS06315) or BN352_RS01810 or (BN352_RS01805 or BN352_RS06310) or BN352_RS01795

6. Oxaloacetate synthase, reversible (OAASr), EC 2.3.3.1, 2.3.3.3, 4.1.3.7
   Citrate + CoA + H+ <-> Acetyl-CoA + H2O + Oxaloacetate  (cytosol)
   Genes: BN352_RS07940

7. Malate Dehydrogenase (MDH), EC 1.1.1.299, 1.1.1.37
   L-malate + NAD+ <-> H+ + NADH + Oxaloacetate  (cytosol)
   Genes: BN352_RS06240 or BN352_RS10990

8. phosphoenolpyruvate carboxykinase (PPCKr), EC 4.1.1.49
   ATP + Oxaloacetate <-> ADP + CO2 + Phosphoenolpyruvate  (cytosol)
   Genes: BN352_RS11775

9. succinate dehyrdogenase (SUCD4), EC 1.3.99.1
   FADH2 + Ubiquinone-8 <-> FAD + Ubiquinol-8  (cytosol)
   Genes: BN352_RS10565 and BN352_RS10570

10. fumarate reductase (FRD2), EC 1.3.99.1
   Fumarate + Menaquinol 8 -> Menaquinone 8 + Succinate  (cytosol)
   Genes: BN352_RS10570 or (BN352_RS10565 and BN352_RS10570)

11. succinate dehydrogenase (SUCD1), EC 1.3.5.2
   FAD + Succinate <-> FADH2 + Fumarate  (cytosol)
   Genes: BN352_RS10565 and unknown gene and BN352_RS10570

12. fumarate reductase (FRD3), EC 1.3.99.1
   2-Demethylmenaquinol 8 + Fumarate -> 2-Demethylmenaquinone 8 + Succinate  (cytosol)
   Genes: BN352_RS10570 or (BN352_RS10565 and BN352_RS10570)

13. succinate dehydrogenase (irreversible) (SUCDi), EC 1.3.5.2
   Ubiquinone-8 + Succinate -> Fumarate + Ubiquinol-8  (cytosol)
   Genes: BN352_RS10570 or (BN352_RS10565 and BN352_RS10570)

14. fumarate reductase (FRD7), EC 1.3.99.1
   Fumarate + Ubiquinol-8 -> Ubiquinone-8 + Succinate  (cytosol)

15. Fumarase (FUM), EC 4.2.1.2
   Fumarate + H2O <-> L-malate  (cytosol)
   Genes: BN352_RS04025

Genes: BN352_RS09665, BN352_RS10570, BN352_RS10565, BN352_RS04025, BN352_RS06240, BN352_RS10990, BN352_RS07940, BN352_RS01800, BN352_RS06315, BN352_RS01810, BN352_RS01805, BN352_RS06310, BN352_RS01795, BN352_RS11775